Organism: Toxoplasma gondii. Proteins placed by automatic annotation (unreviewed entries).

Sub-pathway: AMP from IMP
Step 1 of 2: adenylosuccinate synthase (EC 6.3.4.4). Genes: TGRH88_010070 (A0A7J6KBL6)
  IMP + L-aspartate + GTP = N(6)-(1,2-dicarboxyethyl)-AMP + GDP + phosphate + 2 H(+) [RHEA:15753]
Step 2 of 2: adenylosuccinate lyase (EC 4.3.2.2). Genes: TGRH88_067830 (A0A7J6K0N0)
  N(6)-(1,2-dicarboxyethyl)-AMP = fumarate + AMP [RHEA:16853]
  (2S)-2-[5-amino-1-(5-phospho-beta-D-ribosyl)imidazole-4-carboxamido]succinate = 5-amino-1-(5-phospho-beta-D-ribosyl)imidazole-4-carboxamide + fumarate [RHEA:23920]

Pathway: AMP biosynthesis via de novo pathway (purine metabolism) in Toxoplasma gondii.
